Regulon: Traes_4BL_7911992DE targets (part 5 of 13)
Species: Triticum aestivum
Database: PlantRegMap

Genes with the motif in their promoter, continued:
Traes_1DS_DABE8C075, Traes_1DS_DD0F4640E, Traes_1DS_DF4C76175, Traes_1DS_E55F00FDB, Traes_1DS_E7D3B4F46, Traes_1DS_EA2AB1859, Traes_1DS_EA37BCF96, Traes_1DS_EA5C1A7BB, Traes_1DS_EB3B57A30, Traes_1DS_EC2323D7D, Traes_1DS_EE357F5D6, Traes_1DS_EEB8BBB6B, Traes_1DS_EEE087478, Traes_1DS_EF9240092, Traes_1DS_F1A1BFDA2, Traes_1DS_F2201D794, Traes_1DS_F22A3DB6A, Traes_1DS_F3267AE6C, Traes_1DS_F3FD1D82D, Traes_1DS_F5534777D, Traes_1DS_F6153B07C, Traes_1DS_F68C7B61E, Traes_1DS_F6A82A6D3, Traes_1DS_F70AAB507, Traes_1DS_F800D5F6C,
Traes_1DS_FAE249779, Traes_1DS_FAF0D3449, Traes_1DS_FE10585EC, Traes_1DS_FEC6816EE, Traes_1DS_FFD2F60A3, Traes_2AL_008D8D401, Traes_2AL_00C4630F8, Traes_2AL_0104351C8, Traes_2AL_0105C5D3F, Traes_2AL_019B59526, Traes_2AL_02DAA612A, Traes_2AL_0380ABB5D, Traes_2AL_0419377A7, Traes_2AL_044127979, Traes_2AL_04F330EDC, Traes_2AL_0553F7051, Traes_2AL_05ADB552E, Traes_2AL_065DBAB56, Traes_2AL_0735EE314, Traes_2AL_078F7275E, Traes_2AL_07B1977B8, Traes_2AL_090E1AF0F, Traes_2AL_09879131A, Traes_2AL_09A85C194, Traes_2AL_0A0101B75,
Traes_2AL_0A0144645, Traes_2AL_0A21FB42C, Traes_2AL_0BC6282F6, Traes_2AL_0C6D6F7EA, Traes_2AL_0CDCD0776, Traes_2AL_0D5724EC2, Traes_2AL_0DDC60D6E, Traes_2AL_0E1A207DC, Traes_2AL_0EA85C811, Traes_2AL_0EB34993E, Traes_2AL_0EBF21412, Traes_2AL_0F613C5AB, Traes_2AL_0FCFF1120, Traes_2AL_1097123C8, Traes_2AL_10DA5FD50, Traes_2AL_112A9C91A, Traes_2AL_11EFB4639, Traes_2AL_13CBA4FEA, Traes_2AL_148233785, Traes_2AL_168E3ACF9, Traes_2AL_16CF7A3BA, Traes_2AL_16DE277EA, Traes_2AL_173CB6D52, Traes_2AL_173CB6D521, Traes_2AL_1751C4BBF,
Traes_2AL_187E80B24, Traes_2AL_1883527BF, Traes_2AL_189D6889B, Traes_2AL_19023D374, Traes_2AL_195410E97, Traes_2AL_199388239, Traes_2AL_1A5B6CF28, Traes_2AL_1B96BCBCA, Traes_2AL_1DC03057C, Traes_2AL_1DE6DDCFD, Traes_2AL_1F06B7AB4, Traes_2AL_20322A2CB, Traes_2AL_211C351AF, Traes_2AL_217582082, Traes_2AL_2352B91A3, Traes_2AL_236251E71, Traes_2AL_236534047, Traes_2AL_24740AC23, Traes_2AL_25025F27F, Traes_2AL_2512A7F91, Traes_2AL_25382F498, Traes_2AL_25AB78DA6, Traes_2AL_25E8FB175, Traes_2AL_262C70465, Traes_2AL_2654C3629,
Traes_2AL_267502097, Traes_2AL_26AD5920D, Traes_2AL_28ECC4A5A, Traes_2AL_29B2C075A, Traes_2AL_2A0CFEF95, Traes_2AL_2A274FDB8, Traes_2AL_2A6F8CE85, Traes_2AL_2AA0872A7, Traes_2AL_2AA7D7D92, Traes_2AL_2B01693491, Traes_2AL_2B8FB8358, Traes_2AL_2BEC84A1B, Traes_2AL_2CA96E772, Traes_2AL_2D31C0347, Traes_2AL_2D5ACE514, Traes_2AL_2E2DFB904, Traes_2AL_2E608C14B, Traes_2AL_2ECC27B75, Traes_2AL_2FF604DA9, Traes_2AL_305405ECA, Traes_2AL_305F6E359, Traes_2AL_3061B52C7, Traes_2AL_30844F674, Traes_2AL_311B57CA4, Traes_2AL_3341560A9,
Traes_2AL_3351A5CEC, Traes_2AL_33F114DA3, Traes_2AL_3400E455F, Traes_2AL_341202155, Traes_2AL_34786C78C, Traes_2AL_34A3B95BE, Traes_2AL_351407EFF, Traes_2AL_3571FB514, Traes_2AL_357721C1E, Traes_2AL_360F39CDF, Traes_2AL_3668C746C, Traes_2AL_37969DF92, Traes_2AL_380390558, Traes_2AL_384C61D8C, Traes_2AL_386E06F2D, Traes_2AL_394DE4161, Traes_2AL_3A44515DF, Traes_2AL_3A4A862F7, Traes_2AL_3A92B17F0, Traes_2AL_3B445E81F, Traes_2AL_3C0E6632D, Traes_2AL_3C2B65AA2, Traes_2AL_3C8EB4701, Traes_2AL_3C99F42A5, Traes_2AL_3D221F120,
Traes_2AL_3D2A36A2B, Traes_2AL_3D4F2F6BD, Traes_2AL_3D6729692, Traes_2AL_3E22C39F2, Traes_2AL_3E2C98CAA, Traes_2AL_3E626EE72, Traes_2AL_3F07E136A, Traes_2AL_3F1A87585, Traes_2AL_3F769FE10, Traes_2AL_400897CB7, Traes_2AL_40260C234, Traes_2AL_40505963B, Traes_2AL_408A7C38B, Traes_2AL_409AB7647, Traes_2AL_40B3F30C9, Traes_2AL_411B944D6, Traes_2AL_41E5C6AC9, Traes_2AL_436D234EE, Traes_2AL_4392B599C, Traes_2AL_43C7643F7, Traes_2AL_44F435468, Traes_2AL_4572BEF15, Traes_2AL_463850287, Traes_2AL_475532AA0, Traes_2AL_4776AC6B7,
Traes_2AL_4829AE71C, Traes_2AL_4887B8D8D, Traes_2AL_48CED2405, Traes_2AL_4A429237D, Traes_2AL_4B3B4FE8F, Traes_2AL_4B74163D6, Traes_2AL_4BD26CDF2, Traes_2AL_4C18380F8, Traes_2AL_4C6E19DEA, Traes_2AL_4D0085951, Traes_2AL_4D695A3B3, Traes_2AL_4DD8859BB, Traes_2AL_4E05A50C2, Traes_2AL_4E9C6E82C, Traes_2AL_4F3F829E0, Traes_2AL_4FD8D640F, Traes_2AL_503EAEABA, Traes_2AL_5095E4A32, Traes_2AL_50C0B3EB3, Traes_2AL_50F552E3A, Traes_2AL_510FE3192, Traes_2AL_5145D9E22, Traes_2AL_5181F4D1F, Traes_2AL_51974346C, Traes_2AL_51EBF2278,
Traes_2AL_529BEA5A4, Traes_2AL_531047CF9, Traes_2AL_5320E59A6, Traes_2AL_53247DDFF, Traes_2AL_534E2A595, Traes_2AL_53F996464, Traes_2AL_5433C1C0C, Traes_2AL_55460AE54, Traes_2AL_55644CC39, Traes_2AL_566FC8E6B, Traes_2AL_568959636, Traes_2AL_5712DF8F5, Traes_2AL_572158495, Traes_2AL_5744581B5, Traes_2AL_577BE9937, Traes_2AL_57C3C7FAC, Traes_2AL_57DBE964F, Traes_2AL_5820BAF68, Traes_2AL_58302C706, Traes_2AL_5871E2F85, Traes_2AL_58CDEB090, Traes_2AL_590A9CD7A, Traes_2AL_5A666899B, Traes_2AL_5ACD4B2ED, Traes_2AL_5AE45E58E,
Traes_2AL_5B923B0B3, Traes_2AL_5BA7E2623, Traes_2AL_5C7E76139, Traes_2AL_5DC1B4A0F, Traes_2AL_5DD76A49F, Traes_2AL_5EC58107E, Traes_2AL_5F66010A0, Traes_2AL_5FBE81958, Traes_2AL_5FF7D6940, Traes_2AL_60577DBAE, Traes_2AL_6069CDC14, Traes_2AL_606B35A92, Traes_2AL_608FCBC83, Traes_2AL_610660CAA, Traes_2AL_61DB03334, Traes_2AL_626E15CE3, Traes_2AL_627154C03, Traes_2AL_627614E7E, Traes_2AL_62914022B, Traes_2AL_62DDF7797, Traes_2AL_6364107F2, Traes_2AL_63673D843, Traes_2AL_63B2E5BC2, Traes_2AL_63BE91CB7, Traes_2AL_649FEA75C,
Traes_2AL_64DF05593, Traes_2AL_665C778FB, Traes_2AL_666CD05C0, Traes_2AL_673CA8FB2, Traes_2AL_67D78C790, Traes_2AL_680CCAFFF, Traes_2AL_68BEAD379, Traes_2AL_68F3EFE25, Traes_2AL_69F4F11E2, Traes_2AL_6A0320615, Traes_2AL_6A59A31DB, Traes_2AL_6A7FE8714, Traes_2AL_6B1B102BB, Traes_2AL_6B85982EB, Traes_2AL_6C0963A18, Traes_2AL_6C3F7F0A8, Traes_2AL_6C601B42B, Traes_2AL_6C9F7929D, Traes_2AL_6CBE19B87, Traes_2AL_6CD571A59, Traes_2AL_6D2CC916B, Traes_2AL_6EDBE01D5, Traes_2AL_6FA87E31C, Traes_2AL_7166BAD57, Traes_2AL_71A3E431D,
Traes_2AL_724A62453, Traes_2AL_729CB1040, Traes_2AL_730ED555B, Traes_2AL_7533C8057, Traes_2AL_761C1E7A3, Traes_2AL_76EBE4FD8, Traes_2AL_771E5F392, Traes_2AL_7755E8403, Traes_2AL_779593991, Traes_2AL_77AB68EDA, Traes_2AL_77B172DB2, Traes_2AL_77C8E7026, Traes_2AL_77DE42E1C, Traes_2AL_788421D47, Traes_2AL_78B25BEC4, Traes_2AL_78BBDB906, Traes_2AL_790427452, Traes_2AL_792D890C7, Traes_2AL_7BDBA1145, Traes_2AL_7C39E0DB3, Traes_2AL_7C55B4FBE, Traes_2AL_7D153BBBC, Traes_2AL_7D38CC007, Traes_2AL_7D60C4F17, Traes_2AL_7E647D11D,
Traes_2AL_7ECAB2892, Traes_2AL_80D15B4FB, Traes_2AL_813A645BD, Traes_2AL_818CF61EC, Traes_2AL_825939E8F, Traes_2AL_82A3E86D7, Traes_2AL_836982D92, Traes_2AL_83B93754E, Traes_2AL_849E6389A, Traes_2AL_84B97586F, Traes_2AL_85FCE950B, Traes_2AL_861264C52, Traes_2AL_864E4426D, Traes_2AL_86C48278D, Traes_2AL_872BEF88D, Traes_2AL_872EBF3F1, Traes_2AL_87495E830, Traes_2AL_88209FD7E, Traes_2AL_884A5F68E, Traes_2AL_8A030D048, Traes_2AL_8A3382BB2, Traes_2AL_8B0170FAD, Traes_2AL_8B4F247AD, Traes_2AL_8B7C50103, Traes_2AL_8BE661C0E,
Traes_2AL_8BF94C3FC, Traes_2AL_8BF94C3FC1, Traes_2AL_8CBEE2F6B, Traes_2AL_8D6C1E9CE, Traes_2AL_8DAC3A8DA, Traes_2AL_8DF1244C4, Traes_2AL_8E2F44BE6, Traes_2AL_8E714CD46, Traes_2AL_8E8343BA5, Traes_2AL_8ED8B66A6, Traes_2AL_8EE7F34F6, Traes_2AL_8FAB8A695, Traes_2AL_9026A429E, Traes_2AL_90AC53EFF, Traes_2AL_910204334, Traes_2AL_91E6A8ED6, Traes_2AL_92939B028, Traes_2AL_92DA54F9C, Traes_2AL_92E21C3BE, Traes_2AL_937904C9A, Traes_2AL_93EECC296, Traes_2AL_9410F933C, Traes_2AL_94400CB98, Traes_2AL_94F14F198, Traes_2AL_959E943DF,
Traes_2AL_95C143390, Traes_2AL_962A9D448, Traes_2AL_966868923, Traes_2AL_967DD95121, Traes_2AL_967DD95122, Traes_2AL_970DA32C9, Traes_2AL_979E96822, Traes_2AL_97E733770, Traes_2AL_97FAC45FC, Traes_2AL_98259C56F, Traes_2AL_9A1482E0A, Traes_2AL_9A9B26465, Traes_2AL_9AB6D3912, Traes_2AL_9B7FE4EC3, Traes_2AL_9B8AE5E1A, Traes_2AL_9D5FA9A71, Traes_2AL_9DC58DF84, Traes_2AL_9EEAEBACF, Traes_2AL_9F57CAD4F, Traes_2AL_A11163BB8, Traes_2AL_A16EC1B9E, Traes_2AL_A1D5C3D71, Traes_2AL_A26170C43, Traes_2AL_A313D8886, Traes_2AL_A392958FC,
Traes_2AL_A3A25F40E, Traes_2AL_A3F599522, Traes_2AL_A4DD61C33, Traes_2AL_A53F5D5BC, Traes_2AL_A621EC384, Traes_2AL_A63E7E7D1, Traes_2AL_A73974065, Traes_2AL_A7941CB12, Traes_2AL_A7FF82555, Traes_2AL_A85313383, Traes_2AL_A863EC216, Traes_2AL_A86DEEC45, Traes_2AL_A8932D45C, Traes_2AL_A9B7A5439, Traes_2AL_AA6937D6B, Traes_2AL_AA9826E22, Traes_2AL_AAFCA9350, Traes_2AL_AB35CA827, Traes_2AL_ABC8C53D9, Traes_2AL_AC82CB318, Traes_2AL_AD2FECFF6, Traes_2AL_AD4A5ACF7, Traes_2AL_AD808B2C4, Traes_2AL_AEB64ED20, Traes_2AL_AF63858FF,
Traes_2AL_B006D99BB, Traes_2AL_B01AE830F, Traes_2AL_B01F4C113, Traes_2AL_B05A4E316, Traes_2AL_B0A911DD6, Traes_2AL_B13B82BAF, Traes_2AL_B146C04DF, Traes_2AL_B1862228D, Traes_2AL_B1CA83890, Traes_2AL_B22F43311, Traes_2AL_B2702445B, Traes_2AL_B3ED6BAE5, Traes_2AL_B43DB9879, Traes_2AL_B464F4839, Traes_2AL_B65B365DE, Traes_2AL_B70BE41E5, Traes_2AL_B922855B4, Traes_2AL_BA09B1B22, Traes_2AL_BA3CC0116, Traes_2AL_BAC742B5B, Traes_2AL_BB97D9F90, Traes_2AL_BBDB14320, Traes_2AL_BC55C480B, Traes_2AL_BCD188DD3, Traes_2AL_BD680548F,
Traes_2AL_BE7E04753, Traes_2AL_BEE4A1C68, Traes_2AL_C0BC1CE02, Traes_2AL_C0BE3BD1A, Traes_2AL_C0D44C105, Traes_2AL_C27231AAC, Traes_2AL_C2E96D8E0, Traes_2AL_C2F94CD5F, Traes_2AL_C4142BEE1, Traes_2AL_C4622C807, Traes_2AL_C4FD0F855, Traes_2AL_C54414D9D, Traes_2AL_C6A21184F, Traes_2AL_C6C367F53, Traes_2AL_C6C90C628, Traes_2AL_C85D0067A, Traes_2AL_C8A429FEF, Traes_2AL_C8CBB1EA4, Traes_2AL_C9805C935, Traes_2AL_C9BC5905E, Traes_2AL_CA30EFD89, Traes_2AL_CA6891483, Traes_2AL_CAE8D9D1C, Traes_2AL_CAEA66C15, Traes_2AL_CB84F42D2,
Traes_2AL_CB9144EC01, Traes_2AL_CB96D1CB1, Traes_2AL_CCD7C7D1D, Traes_2AL_CD7087A98, Traes_2AL_CF83BE8B2, Traes_2AL_CFC315813, Traes_2AL_CFCC2012F, Traes_2AL_D09788C02, Traes_2AL_D0BB91B80, Traes_2AL_D149074A3, Traes_2AL_D16473E07, Traes_2AL_D1FBC1F7A, Traes_2AL_D24C65691, Traes_2AL_D2CC35E59, Traes_2AL_D3C8E5FC8, Traes_2AL_D4982F61C, Traes_2AL_D4F07976C, Traes_2AL_D4F07976C1, Traes_2AL_D561FB0D9, Traes_2AL_D57A37D6C, Traes_2AL_D6412AD5B, Traes_2AL_D6A978561, Traes_2AL_D7375FD3B, Traes_2AL_D7375FD3B1, Traes_2AL_D74866165,
Traes_2AL_D7F80C4DD, Traes_2AL_D80447132, Traes_2AL_D83F28AFC, Traes_2AL_D8CE492B7, Traes_2AL_D8CEA64A5, Traes_2AL_D95A99C27, Traes_2AL_D984DA15E, Traes_2AL_D9A8CB632, Traes_2AL_DA25AC54D, Traes_2AL_DAAECA925, Traes_2AL_DAC81C113, Traes_2AL_DAEED43DF, Traes_2AL_DB64E18A1, Traes_2AL_DC0647ED6, Traes_2AL_DD1DA8BD1, Traes_2AL_DD87E6192, Traes_2AL_DF5B4EC41, Traes_2AL_DF6889ED1, Traes_2AL_DF9DC3FB9, Traes_2AL_E007C4739, Traes_2AL_E1CE84FD9, Traes_2AL_E2EB5EF03, Traes_2AL_E2FEBB63B, Traes_2AL_E4B30F40B, Traes_2AL_E4CB42F5F,
Traes_2AL_E513B22A7, Traes_2AL_E5DCB4E2E, Traes_2AL_E5FE0C513, Traes_2AL_E6523B609, Traes_2AL_E687AF1BE, Traes_2AL_E73F95980, Traes_2AL_E7F83A2EF, Traes_2AL_E877B936C, Traes_2AL_E9BFA084F, Traes_2AL_E9F6821DC, Traes_2AL_EA810D197, Traes_2AL_EB27BEF91, Traes_2AL_EB6C765B6, Traes_2AL_EB7EDF853, Traes_2AL_EB8B19AB9, Traes_2AL_EE0DE8C1A, Traes_2AL_EE1350B36, Traes_2AL_EE28AF253, Traes_2AL_EEB8BBB6B, Traes_2AL_EEE83EFB2, Traes_2AL_EFCEB5BEA, Traes_2AL_F0435005E, Traes_2AL_F04375CEE, Traes_2AL_F1C4FF20C, Traes_2AL_F26B8E544,
Traes_2AL_F2A7A54AF, Traes_2AL_F3134E931, Traes_2AL_F3310BB9D, Traes_2AL_F360E3FE3, Traes_2AL_F39B465B7, Traes_2AL_F3A0AE9E2, Traes_2AL_F3A9EB951, Traes_2AL_F3E6EB597, Traes_2AL_F536E14F4, Traes_2AL_F5534777D, Traes_2AL_F5BD61A44, Traes_2AL_F5ECBE772, Traes_2AL_F6127761C, Traes_2AL_F672519C5, Traes_2AL_F6F167BB3, Traes_2AL_F776C8888, Traes_2AL_F81E950E1, Traes_2AL_F875E3064, Traes_2AL_F8B992A32, Traes_2AL_F9BC5CCEA, Traes_2AL_FB2B6601D, Traes_2AL_FB639BC75, Traes_2AL_FC430419A, Traes_2AL_FCACEE2AC, Traes_2AL_FD0320F1D,
Traes_2AL_FD659FDD0, Traes_2AL_FDDC178F4, Traes_2AL_FE0A4F092, Traes_2AL_FE7DBC113, Traes_2AL_FF0D7A728, Traes_2AL_FF9455BDB, Traes_2AS_00A7059E4, Traes_2AS_016373FCA, Traes_2AS_0283C60EB, Traes_2AS_0287FED2F, Traes_2AS_03ED0D137, Traes_2AS_048E13951, Traes_2AS_04EA3B8B3, Traes_2AS_053ABFBAC, Traes_2AS_058C453371, Traes_2AS_0806C7C621, Traes_2AS_089875521, Traes_2AS_0898755211, Traes_2AS_09D96D177, Traes_2AS_09E707C65, Traes_2AS_0C6583718, Traes_2AS_0C8932B8E, Traes_2AS_0D223C483, Traes_2AS_0D83C87D3, Traes_2AS_0E49D178C,
Traes_2AS_0EF508307, Traes_2AS_0F0073B24, Traes_2AS_0F69D7AF1, Traes_2AS_105B1A29A, Traes_2AS_11627F727, Traes_2AS_1171AE3E3, Traes_2AS_12B9898A1, Traes_2AS_148233785, Traes_2AS_148383FB6, Traes_2AS_150D52D59, Traes_2AS_15640123F, Traes_2AS_159B52AD2, Traes_2AS_15D7300B6, Traes_2AS_16E67E15B, Traes_2AS_174193654, Traes_2AS_17AD96CEE, Traes_2AS_183423BD5, Traes_2AS_184D85E5C, Traes_2AS_18BA58F8D, Traes_2AS_195F8322C, Traes_2AS_19667418F, Traes_2AS_1B0B9CC11, Traes_2AS_1B39D2FA8, Traes_2AS_1B39D2FA81, Traes_2AS_1C2174244,
Traes_2AS_2028486B1, Traes_2AS_20C956717, Traes_2AS_20FC0F667, Traes_2AS_2152FF17A, Traes_2AS_21A2B9ABD, Traes_2AS_21B6C1806, Traes_2AS_25252E9EA, Traes_2AS_2610FD515, Traes_2AS_266235910, Traes_2AS_2785FA0B3, Traes_2AS_2846306171, Traes_2AS_28CFE9EB7, Traes_2AS_2ADC2212F, Traes_2AS_2B95E681C, Traes_2AS_2DF546886, Traes_2AS_2F998802A, Traes_2AS_304C676EA, Traes_2AS_320F991FA, Traes_2AS_3284AE6D6, Traes_2AS_329CCD131, Traes_2AS_33237B30C, Traes_2AS_33A368576, Traes_2AS_34F8EAEC4, Traes_2AS_358B27F8D, Traes_2AS_35AEC0101,
Traes_2AS_361D78227, Traes_2AS_362BBDD74, Traes_2AS_362FB7223, Traes_2AS_36A0A056A, Traes_2AS_37BABCEC4, Traes_2AS_37C05BDCF, Traes_2AS_38B038B2F, Traes_2AS_38C1B99EB, Traes_2AS_3A4166DAF, Traes_2AS_3A92B17F0, Traes_2AS_3AFDFF73E, Traes_2AS_3B0E92500, Traes_2AS_3B1C90935, Traes_2AS_3B591E1CF, Traes_2AS_3B892F6D0, Traes_2AS_3B9E92442, Traes_2AS_3BA916807, Traes_2AS_3BC93B2F1, Traes_2AS_3C7DA2586, Traes_2AS_3F458D2CF, Traes_2AS_3F51A46B8, Traes_2AS_3FBE45290, Traes_2AS_4074D3013, Traes_2AS_40BE8A9D8, Traes_2AS_4133C82FB,
Traes_2AS_422EC3691, Traes_2AS_42C13EE1C, Traes_2AS_430426D2B, Traes_2AS_43D9860BB, Traes_2AS_447B49C12, Traes_2AS_44A499261, Traes_2AS_45671299F, Traes_2AS_45DF41500, Traes_2AS_48652E438, Traes_2AS_49A317921, Traes_2AS_49F9C2E5D, Traes_2AS_4A166E7F4, Traes_2AS_4B3B4FE8F, Traes_2AS_4C9807337, Traes_2AS_4E621A250, Traes_2AS_4FE661410, Traes_2AS_51CD053F0, Traes_2AS_51F993EB3, Traes_2AS_520092B9F, Traes_2AS_529825553, Traes_2AS_5365E168E, Traes_2AS_537A8D6B5, Traes_2AS_537AE8BE1, Traes_2AS_537EEA6B2, Traes_2AS_56C089257,
Traes_2AS_56F42A681, Traes_2AS_57126A6E5, Traes_2AS_5907AC060, Traes_2AS_592926586, Traes_2AS_5AC5CDB7D, Traes_2AS_5B0E06E75, Traes_2AS_5BE6FB939, Traes_2AS_5C7DAFECA, Traes_2AS_5D4814B59, Traes_2AS_5EBF8EF1E, Traes_2AS_5EE83A4B2, Traes_2AS_5F6AAF666, Traes_2AS_60577DBAE, Traes_2AS_606918BFA, Traes_2AS_60714BBEA, Traes_2AS_621B8FE92, Traes_2AS_6269D889E, Traes_2AS_645C4C12C, Traes_2AS_64BCCAA8B, Traes_2AS_663909D3A, Traes_2AS_6757FEF7C, Traes_2AS_676E60E7F, Traes_2AS_67EFE0FAE, Traes_2AS_6970DA371, Traes_2AS_6BC67DD45,
Traes_2AS_6C17FE4F0, Traes_2AS_6D59C67F0, Traes_2AS_6DCD05DDC, Traes_2AS_6DF275227, Traes_2AS_6EAA248EE, Traes_2AS_6F1E4E2A0, Traes_2AS_6F531FBB5, Traes_2AS_721058D41, Traes_2AS_73898140B, Traes_2AS_744F6C927, Traes_2AS_75618D6FF, Traes_2AS_77C8E7026, Traes_2AS_7A69AF0D3, Traes_2AS_7AFF65172, Traes_2AS_7B8C6BBD0, Traes_2AS_7C177F9DB, Traes_2AS_7C18F8EF6, Traes_2AS_7CA3C0E73, Traes_2AS_7D25F69CB, Traes_2AS_7D38CC007, Traes_2AS_7D38CC0071, Traes_2AS_7D58356F2, Traes_2AS_7E34EEB70, Traes_2AS_7E47A2541, Traes_2AS_7EF5DB0DC,
Traes_2AS_7F10E8C6D, Traes_2AS_7FC5C7383, Traes_2AS_82CA9638C, Traes_2AS_838F9275B, Traes_2AS_861B2054C, Traes_2AS_8782E41C8, Traes_2AS_88B18458D, Traes_2AS_892049962, Traes_2AS_89356C218, Traes_2AS_8B481894D, Traes_2AS_8B5064BB81, Traes_2AS_8CD229838, Traes_2AS_8CE0AADC5, Traes_2AS_8E6DDBBA4, Traes_2AS_913212C56, Traes_2AS_9175C4AA2, Traes_2AS_92497D630, Traes_2AS_925859C0B, Traes_2AS_95724269A, Traes_2AS_9576A02BA, Traes_2AS_9729791C8, Traes_2AS_972F2CECA, Traes_2AS_99701FED8, Traes_2AS_9A59C9CF2, Traes_2AS_9A9B26465,
Traes_2AS_9CFA03D22, Traes_2AS_9CFA03D221, Traes_2AS_9DC904E50, Traes_2AS_9DF4284D3, Traes_2AS_9E98EEE54, Traes_2AS_A01DACC6B, Traes_2AS_A0A7891B9, Traes_2AS_A18A69CB0, Traes_2AS_A392958FC, Traes_2AS_A3B0031A6, Traes_2AS_A3B1F8149, Traes_2AS_A47344F86, Traes_2AS_A5F3B0DDB, Traes_2AS_A75437870, Traes_2AS_A98A48472, Traes_2AS_ACDE70803, Traes_2AS_AE82C22DB, Traes_2AS_B04B4A9C2, Traes_2AS_B1F888C12, Traes_2AS_B264257CD, Traes_2AS_B28B444A4, Traes_2AS_B365561A9, Traes_2AS_B4AC65E2B, Traes_2AS_B5CB0D677, Traes_2AS_B76C6657A,
Traes_2AS_B94B04FA1, Traes_2AS_B9DEEC647, Traes_2AS_BA5FD722B, Traes_2AS_BB6B8AC48, Traes_2AS_BE8D336DB, Traes_2AS_BE8FA006C, Traes_2AS_BF79E1511, Traes_2AS_C0D44124A, Traes_2AS_C1C280E3E, Traes_2AS_C2517ED5B, Traes_2AS_C2F59F2CF, Traes_2AS_C47F28085, Traes_2AS_C49F67691, Traes_2AS_C4D4DB093, Traes_2AS_C613463EC, Traes_2AS_C7980E58D, Traes_2AS_C7D482530, Traes_2AS_C7FDEDE27, Traes_2AS_C85D0067A, Traes_2AS_C86DA24FF, Traes_2AS_C8DB2D8D6, Traes_2AS_C9478383B, Traes_2AS_CB62107FC, Traes_2AS_CB80196F5, Traes_2AS_CED8C9B73,
Traes_2AS_CF37C58E7, Traes_2AS_D1511DC31, Traes_2AS_D174E2DAE, Traes_2AS_D2DB0E357, Traes_2AS_D537D01E3, Traes_2AS_D56DFCD76, Traes_2AS_D57565E23, Traes_2AS_D7E2C83B3, Traes_2AS_D90540BD8, Traes_2AS_DACE53B24, Traes_2AS_DAFCDD695, Traes_2AS_DB343687E, Traes_2AS_DC6CBAF4F, Traes_2AS_DCACC5AF9, Traes_2AS_DCF528695, Traes_2AS_DCF8150AC, Traes_2AS_DE74C38CD, Traes_2AS_DF3D82D2B, Traes_2AS_DF44499A6, Traes_2AS_DF44499A61, Traes_2AS_E06ECD181, Traes_2AS_E158810C6, Traes_2AS_E5D51C2BB, Traes_2AS_E6EB3AD7D, Traes_2AS_E6FF6A652,
Traes_2AS_E714D8C86, Traes_2AS_E732DDB751, Traes_2AS_E833C5A3C, Traes_2AS_E899EC1A7, Traes_2AS_E8F2E7533, Traes_2AS_EA0FCC592, Traes_2AS_EA4CAC33F, Traes_2AS_EE9D1DD0B, Traes_2AS_EEB8BBB6B, Traes_2AS_EF55AF9DD, Traes_2AS_EF59B4C17, Traes_2AS_EFEA3081A, Traes_2AS_F0D016BD0, Traes_2AS_F30070610, Traes_2AS_F304A46BD, Traes_2AS_F55243E0C, Traes_2AS_F5534777D, Traes_2AS_F5534777D1, Traes_2AS_F56764D58, Traes_2AS_F5D9E6F7B, Traes_2AS_F66955CD0, Traes_2AS_F7EAB086C, Traes_2AS_F8036DD09, Traes_2AS_F8779F643, Traes_2AS_FBBAC0883,
Traes_2AS_FC3F1F39A, Traes_2AS_FD9400CA8, Traes_2AS_FD9DC88CA, Traes_2AS_FD9DC88CA1, Traes_2AS_FE37D420B, Traes_2AS_FE68F1679, Traes_2AS_FEBDEF579, Traes_2AS_FFFFA3A1D, Traes_2BL_00211A25E, Traes_2BL_007AADDF1, Traes_2BL_00A5A1BF2, Traes_2BL_00D1D41C7, Traes_2BL_00DCFB102, Traes_2BL_01FC4C993, Traes_2BL_025BB7A01, Traes_2BL_04DC8D71C, Traes_2BL_04FAB4405, Traes_2BL_051AAAA05, Traes_2BL_0574E1B45, Traes_2BL_06FE94FAD, Traes_2BL_07974A6FC, Traes_2BL_07A9BD160, Traes_2BL_07AD14DF5, Traes_2BL_07C9811CB, Traes_2BL_08F554A3C,
Traes_2BL_09203BD51, Traes_2BL_097A7B03D, Traes_2BL_0A67EDAC4, Traes_2BL_0B09B840B, Traes_2BL_0C2DC087B, Traes_2BL_0C45635DD1, Traes_2BL_0D98105B3, Traes_2BL_0E5B660DF, Traes_2BL_0EF162538, Traes_2BL_0EF508307, Traes_2BL_0FEB31E96, Traes_2BL_1093E3C87, Traes_2BL_12EC0A32D, Traes_2BL_13568B867, Traes_2BL_137976704, Traes_2BL_140CB3980, Traes_2BL_148233785, Traes_2BL_14AB47DA7, Traes_2BL_1528EA10B, Traes_2BL_1541745A0, Traes_2BL_156AC0A2E, Traes_2BL_167005314, Traes_2BL_16A66F73D, Traes_2BL_185ED969B, Traes_2BL_18C1933AF,
Traes_2BL_1A433BFF1, Traes_2BL_1A87D8FE3, Traes_2BL_1A9F38CE7, Traes_2BL_1BD892BA9, Traes_2BL_1DC20A48B, Traes_2BL_1DD13767E, Traes_2BL_1E90CD26D, Traes_2BL_1EE2E375F, Traes_2BL_1F682B0AD, Traes_2BL_205903D2C, Traes_2BL_207C535E4, Traes_2BL_221EC0BB1, Traes_2BL_22224159C, Traes_2BL_2241A15E6, Traes_2BL_235B90675, Traes_2BL_237A18521, Traes_2BL_23C161857, Traes_2BL_23C3B6BB7, Traes_2BL_23E329BDD, Traes_2BL_2476DB0F1, Traes_2BL_253BA6454, Traes_2BL_253F52620, Traes_2BL_255108047, Traes_2BL_258EB6122, Traes_2BL_25B8EFDAB,
Traes_2BL_2619F27F8, Traes_2BL_26CE11273, Traes_2BL_26E4C7DD0, Traes_2BL_2755F3337, Traes_2BL_28B398D53, Traes_2BL_2A038CE73, Traes_2BL_2ABDF1A38, Traes_2BL_2AD69DFD7, Traes_2BL_2BA3A755A, Traes_2BL_2CAD0AEBE, Traes_2BL_2D421C24E1, Traes_2BL_2E74E325A, Traes_2BL_2F1F4D5B8, Traes_2BL_2F57438F2, Traes_2BL_2FFAEB4A3, Traes_2BL_309ED7C81, Traes_2BL_30B6AD02A, Traes_2BL_316434127, Traes_2BL_316A4AC1D, Traes_2BL_31852E3D7, Traes_2BL_31C4F0260, Traes_2BL_31D4D0A2C, Traes_2BL_31D9B7363, Traes_2BL_32112BA58, Traes_2BL_339DA54CB1,
Traes_2BL_33CAF22C0, Traes_2BL_33FB99EED, Traes_2BL_3473B74B1, Traes_2BL_34A0C15AF, Traes_2BL_3557BA79F, Traes_2BL_3647661C2, Traes_2BL_37005C9E0, Traes_2BL_370AE211F, Traes_2BL_3795D5101, Traes_2BL_385CA793F, Traes_2BL_392793376, Traes_2BL_397B83FB6, Traes_2BL_3A05F071C, Traes_2BL_3A845E0F5, Traes_2BL_3A92B17F0, Traes_2BL_3A92B17F02, Traes_2BL_3B4030E5F, Traes_2BL_3C3824787, Traes_2BL_3C513E536, Traes_2BL_3CC5F7EA6, Traes_2BL_3DA258017, Traes_2BL_3EF023231, Traes_2BL_3F2E8556E, Traes_2BL_3F498BBF2, Traes_2BL_3F4E32C2D1,
Traes_2BL_3FA1FCFC7, Traes_2BL_40442CE82, Traes_2BL_409C2FDC7, Traes_2BL_40C9ACFD7, Traes_2BL_40F49FCD5, Traes_2BL_41168D652, Traes_2BL_41296A5F1, Traes_2BL_416111F9B, Traes_2BL_41F1A5E5F, Traes_2BL_424BDA37F, Traes_2BL_428F2BF75, Traes_2BL_43261FCED, Traes_2BL_43C7643F7, Traes_2BL_43E1B1A9F, Traes_2BL_445635C65, Traes_2BL_44A1EB739, Traes_2BL_452C84963, Traes_2BL_4531F0154, Traes_2BL_4540BA60B, Traes_2BL_45A5F09F3, Traes_2BL_4618D6246, Traes_2BL_471CCD432, Traes_2BL_4747EFE3F, Traes_2BL_490540C70, Traes_2BL_495EAC296,
Traes_2BL_49C00B058, Traes_2BL_49CDBFBF2, Traes_2BL_4A529675B, Traes_2BL_4B3B4FE8F, Traes_2BL_4B6057E06, Traes_2BL_4B61A6D62, Traes_2BL_4BC2520F1, Traes_2BL_4BCE5E2FD, Traes_2BL_4CF076AAB, Traes_2BL_4E383EF28, Traes_2BL_4E4B55DC2, Traes_2BL_4E621A250, Traes_2BL_4EA417A3A, Traes_2BL_4EF274D5E, Traes_2BL_4F1379605, Traes_2BL_5077744A5, Traes_2BL_50F11D27C, Traes_2BL_518FA04C0, Traes_2BL_51B7FA4F3, Traes_2BL_51C841B59, Traes_2BL_5252814AB, Traes_2BL_52E3659B0, Traes_2BL_5320E59A6, Traes_2BL_53D505B88, Traes_2BL_53D505B881,
Traes_2BL_55117179B, Traes_2BL_5512BB8D4, Traes_2BL_551524B9B, Traes_2BL_5679CCCCD, Traes_2BL_56C0FAE2D, Traes_2BL_580DCA647, Traes_2BL_580DCA6471, Traes_2BL_58357578A, Traes_2BL_583D73025, Traes_2BL_5845E31B3, Traes_2BL_595AE83E0, Traes_2BL_5BBCBA531, Traes_2BL_5C0F0CB0C, Traes_2BL_5C3BDEF31, Traes_2BL_5CDB98C6D, Traes_2BL_5D16D7435, Traes_2BL_5DB1137E1, Traes_2BL_5E8661DC61, Traes_2BL_5EB732B1E, Traes_2BL_5EC87471C, Traes_2BL_5FF85C7F2, Traes_2BL_603A4BC00, Traes_2BL_60577DBAE, Traes_2BL_60577DBAE1, Traes_2BL_6097FE67E,
Traes_2BL_60BB309AA, Traes_2BL_616F08780, Traes_2BL_61F1AF2FD, Traes_2BL_631B52818, Traes_2BL_633BE9A98, Traes_2BL_63C8E35E4, Traes_2BL_64884BE951, Traes_2BL_64BDF7F59, Traes_2BL_65133073E, Traes_2BL_6526B0743, Traes_2BL_657D729B2, Traes_2BL_6581B440A, Traes_2BL_67DEF8040, Traes_2BL_681F5E668, Traes_2BL_68C0997C0, Traes_2BL_6A1CBAB60, Traes_2BL_6A5202855, Traes_2BL_6A6D40B90, Traes_2BL_6BEF58417, Traes_2BL_6C5206B6D, Traes_2BL_6E1115609, Traes_2BL_6EA5B8562, Traes_2BL_6EFDB24E6, Traes_2BL_6F116D0CA, Traes_2BL_6FEB7799B,
Traes_2BL_7090C887C, Traes_2BL_7118CC456, Traes_2BL_7141904F2, Traes_2BL_71D6ADE38, Traes_2BL_71F3D7E0E, Traes_2BL_720497A10, Traes_2BL_73460D0ED, Traes_2BL_739A3AD20, Traes_2BL_73CE59958, Traes_2BL_73F90E676, Traes_2BL_749659E23, Traes_2BL_7514768BD, Traes_2BL_753B5023A, Traes_2BL_75B160D56, Traes_2BL_769B7EAAF, Traes_2BL_76BE4AAF8, Traes_2BL_76FAB7AED, Traes_2BL_77C8E7026, Traes_2BL_78139C29C, Traes_2BL_788421D47, Traes_2BL_789FD6D01, Traes_2BL_78D03FFA1, Traes_2BL_79F1B50DF, Traes_2BL_7A2863166, Traes_2BL_7A73E13F9,
Traes_2BL_7AED4E232, Traes_2BL_7B501C41D1, Traes_2BL_7B9673A80, Traes_2BL_7BFBA8CBF, Traes_2BL_7CFF9C97A, Traes_2BL_7D134CBC1, Traes_2BL_7D4DBA293, Traes_2BL_7D700A166, Traes_2BL_7E3CACCB6, Traes_2BL_7F24F8026, Traes_2BL_7F2959EE9, Traes_2BL_7F44259A3, Traes_2BL_7F9F8D481, Traes_2BL_7FAB4C52D, Traes_2BL_7FE180B97, Traes_2BL_8037A2504, Traes_2BL_80C5AC1E6, Traes_2BL_81FAC06A5, Traes_2BL_828C00027, Traes_2BL_82AA2A424, Traes_2BL_832BDEC73, Traes_2BL_837C07951, Traes_2BL_83CBA1167, Traes_2BL_83E8344C8, Traes_2BL_84494ED51,
Traes_2BL_8453D8B6A, Traes_2BL_8486EF9E0, Traes_2BL_84B9D3B7E, Traes_2BL_8500CBED6, Traes_2BL_8514F10AE, Traes_2BL_85298D451, Traes_2BL_855183DA1, Traes_2BL_85B8826FB, Traes_2BL_85E3F68DB, Traes_2BL_868F41D41, Traes_2BL_869FF78E4, Traes_2BL_8742CB211, Traes_2BL_87CC216A71, Traes_2BL_87F42D895, Traes_2BL_8825A45DA, Traes_2BL_890858FC8, Traes_2BL_892E33F26, Traes_2BL_89BD90411, Traes_2BL_89ECD3465, Traes_2BL_8A0359515, Traes_2BL_8A124AF0E, Traes_2BL_8ABEDF0A6, Traes_2BL_8B2407FC5, Traes_2BL_8C42B3EC5, Traes_2BL_8C7287250,
Traes_2BL_8CC2AF817, Traes_2BL_8D1155704, Traes_2BL_8D58CFF161, Traes_2BL_8E652062B, Traes_2BL_8E669EFE8, Traes_2BL_8FB3BFBD7, Traes_2BL_8FF6FF942, Traes_2BL_9026A429E, Traes_2BL_910650EEE, Traes_2BL_910B5023D, Traes_2BL_916DBA4B0, Traes_2BL_91F9836DC, Traes_2BL_9212477E8, Traes_2BL_921BF570C, Traes_2BL_924E64598, Traes_2BL_92CF61296, Traes_2BL_9367B147B, Traes_2BL_94872CC98, Traes_2BL_948F3933F, Traes_2BL_9549F9949, Traes_2BL_95CF9E05B, Traes_2BL_9608FE3B0, Traes_2BL_964FC881C, Traes_2BL_96E46BE05, Traes_2BL_96EB1E72B,
Traes_2BL_96F751C9E, Traes_2BL_971E81752, Traes_2BL_972B71FD7, Traes_2BL_973928F62, Traes_2BL_98A25F99F, Traes_2BL_9B692C3F4, Traes_2BL_9B714C723, Traes_2BL_9C5EE9AE7, Traes_2BL_9C7B75F50, Traes_2BL_9CE17D6FB, Traes_2BL_9D381711E, Traes_2BL_9DF207AF9, Traes_2BL_9E4DA3DB5, Traes_2BL_9E641B06B, Traes_2BL_9EA1D4DEE, Traes_2BL_9F3E8B18C, Traes_2BL_A02F232C4, Traes_2BL_A11163BB8, Traes_2BL_A15EAEBA6, Traes_2BL_A1BCBD2BE, Traes_2BL_A3768D8A8, Traes_2BL_A38108EC0, Traes_2BL_A3C90B54E, Traes_2BL_A3D46B3C3, Traes_2BL_A3EEF39A3
